Type X secretion system in Agarilytica rhodophyticola 017

Genome GCF_002157225.2 (Gammaproteobacteria); 2 of 6 orthologous groups present.

- LydA, LydA family holin, phage or type X secretion system component (COG6081): BVC89_RS16290 (WP_086932211.1, 116 aa)
- ZliS, Type X secretion system component, combines lysozyme-like N-acetylmuramidase GH108 and peptidoglycan hydrolase domains (COG3926): BVC89_RS04965 (WP_086930132.1, 179 aa), BVC89_RS16175 (WP_158657982.1, 185 aa)
Not found in this genome: ChiW (COG6077), ChiX (COG6078), ChiY (COG6079), ChiZ (COG6080)
